Organism: Cryobacterium lyxosi. Proteins placed by automatic annotation (unreviewed entries).

Member: phosphoenolpyruvate carboxykinase (GTP) (EC 4.1.1.32). Genes: pckG (E3T27_10900, A0A4R8ZFJ5)
  oxaloacetate + GTP = phosphoenolpyruvate + GDP + CO2 [RHEA:10388]
Member: fructose-bisphosphatase (EC 3.1.3.11). Genes: glpX (E3T27_05010, A0A4R8ZHG4)
  beta-D-fructose 1,6-bisphosphate + H2O = beta-D-fructose 6-phosphate + phosphate [RHEA:11064]
Member: triose-phosphate isomerase (EC 5.3.1.1). Genes: tpiA (E3T27_09140, A0A4R8ZF39)
  D-glyceraldehyde 3-phosphate = dihydroxyacetone phosphate [RHEA:18585]
Member: pyruvate carboxylase (EC 6.4.1.1). Genes: E3T27_13725 (A0A4R8ZAK9)
  hydrogencarbonate + pyruvate + ATP = oxaloacetate + ADP + phosphate + H(+) [RHEA:20844]

Pathway: gluconeogenesis (carbohydrate biosynthesis) in Cryobacterium lyxosi.
